Organism: Gallus gallus

Inferred computationally, by protein orthology, from the curated human pathway; names of forms and residue numbers follow that pathway's proteins.

Steps, following the curated links (steps without a link are placed after those that make their inputs):

Step 1: PDCD1 binds PDCD1 inhibitors
Inputs: PDCD1 inhibitors [extracellular region] + PDCD1 [plasma membrane]
Outputs: PDCD1:PDCD1 inhibitors [plasma membrane]
Where:
  PDCD1 inhibitors = any of REGN2810 (10090), MDX-1106 (7335), camrelizumab (9758)
  PDCD1:PDCD1 inhibitors = complex of PDCD1 inhibitors, PDCD1
References, PMID: 29863979, 23302904, 21154117, 31313098, 30522017, 28265006, 28165004

Step 2: PD-1 binds B7DC and B7H1
Inputs: PDCD1 + B7-DC,B7-H1
Outputs: PDCD1:B7-DC,B7-H1
Location: plasma membrane
Negative regulators: PDCD1:PDCD1 inhibitors
Where:
  B7-DC,B7-H1 = any of PDCD1LG2, CD274
  PDCD1:B7-DC,B7-H1 = complex of B7-DC,B7-H1, PDCD1
References, PMID: 17968013, 12893276
Leads to: step 3

Step 3: Phosphorylation of PD-1
Inputs: 2 ATP [cytosol] + LCK, CSK [cytosol] + PDCD1:B7-DC,B7-H1 [plasma membrane]
Outputs: 2 ADP [cytosol] + p-Y223,248-PDCD1:B7-DC,B7-H1 [plasma membrane]
Catalyst: LCK, CSK [cytosol], protein tyrosine kinase activity (EC 2.7.10.2)
Where:
  LCK, CSK = any of CSK, LCK
  p-Y223,248-PDCD1:B7-DC,B7-H1 = complex of LCK, CSK, B7-DC,B7-H1, phospho-PDCD1
  phospho-PDCD1: with O4'-phospho-L-tyrosine at 223, O4'-phospho-L-tyrosine at 248
References, PMID: 15358536, 18759926, 12947224, 18173375
Leads to: step 4

Step 4: Interaction of SHP-1 or SHP-2 with phospho PD-1
Inputs: p-Y223,248-PDCD1:B7-DC,B7-H1 [plasma membrane] + SHP1,SHP2 [cytosol]
Outputs: PTPN6,PTPN11:p-Y223,248-PDCD1:B7-DC,B7-H1 [plasma membrane]
Where:
  SHP1,SHP2 = any of PTPN6, PTPN11
  PTPN6,PTPN11:p-Y223,248-PDCD1:B7-DC,B7-H1 = complex of p-Y223,248-PDCD1:B7-DC,B7-H1, SHP1,SHP2
References, PMID: 18759926, 18173375, 15240681

Participating genes (sub-pathways included) (95): 10090, 7335, 9758, A0A8V0YLZ9, ADRM1, ASH2L, B3GNT3, BTRC, CD274, COPS5, CSK, CUL1, CUL3, DAD1, DDOST, DERL2, DERL3, EED, ERLEC1, ERLIN1, ERLIN2, EZH2, GSK3A, H2A-IX, H2AC32, H2AX, H2B-I, H2B-V, H2B-VII, H2B-VIII, H2BK1, H3-I, H3-IX, H4-I, HIST1H2B5L, JAK1, KMT2A, KMT2C, LCK, MAGT1, MIB2, NEK2, PDCD1, PDCD1LG2, PRKAA1, PRKAB1, PRKAB2, PRKAG1, PRKAG2, PRKAG3, PSMA1, PSMA2, PSMA5, PSMA6, PSMA7, PSMB1, PSMB4, PSMC1, PSMC3, PSMC5, PSMC6, PSMD1, PSMD11, PSMD12, PSMD13, PSMD14, PSMD2, PSMD3, PSMD6, PSMD7, PSMD8, PTPN11, PTPN6, RBBP4, RBX1, RCJMB04_2c17, RCJMB04_2j13, RCJMB04_4i19, RCJMB04_6b22, RCJMB04_6o16, RNF5, RPN1, RPN2, RPS27A, SEL1L, SPOP, STT3B, SUZ12, TMEM258, TUSC3, UBA52, VCP, WDR5B, YWHAG, cpsmb7

These steps make up the pathway: PD-1 signaling
Reactome R-GGA-389948

Part of: Costimulation by the CD28 family
Sub-pathways:
- Regulation of PD-L1(CD274) expression

References, PMID: 18759926, 18173375